Organism: Homo sapiens

Components:
CDKN3 (Cyclin-dependent kinase inhibitor 3, UniProt Q16667)
R3HCC1L (Coiled-coil domain-containing protein R3HCC1L, UniProt Q7Z5L2)

hu.MAP: huMAP3_03961.1
Evidence: machine learning method evidence used in automatic assertion (ECO:0008004)

Complex: Predicted complex CDKN3-R3HCC1L
Complex Portal accession: CPX-19293